Cellular respiration > oxidative phosphorylation > NADH dehydrogenase complex > non-core modules > alpha subcomplex > component NDUFA9
Helianthus annuus, MapMan bin assignment (PLAZA 5.0)

Identifier: 2.4.1.4.1.8
Parent bin: Cellular respiration > oxidative phosphorylation > NADH dehydrogenase complex > non-core modules > alpha subcomplex

Genes assigned to this bin (1):
- HanXRQChr01g0014941
